Pathway: Benzoate degradation - Peribacillus psychrosaccharolyticus
KEGG pathway ppsr00362
Organism: Peribacillus psychrosaccharolyticus (Prokaryotes > Bacteria > Bacilli > Peribacillus)
Projected from a reference pathway through KEGG orthologs, so not all of it need apply to this organism.
Class: Metabolism > Xenobiotics biodegradation and metabolism

Benzoate degradation, cyclohexanecarboxylic acid =>pimeloyl-CoA (module M00540, partly present):
Step 1: Cyclohexane-1-carboxylate => Cyclohexane-1-carbonyl-CoA. Cyclohexane-1-carboxylate + CoA + ATP <=> Cyclohexane-1-carbonyl-CoA + AMP + Diphosphate (R05620, EC 6.2.1.-). Catalysed by cyclohexanecarboxylate-CoA ligase: I6J18_04620.
Step 2: Cyclohexane-1-carbonyl-CoA => Cyclohex-1-ene-1-carbonyl-CoA. Cyclohexane-1-carbonyl-CoA + Acceptor <=> Cyclohex-1-ene-1-carbonyl-CoA + Reduced acceptor (R05619, EC 1.3.-.-). Catalysed by cyclohexanecarboxyl-CoA dehydrogenase: I6J18_04635.
Step 3: Cyclohex-1-ene-1-carbonyl-CoA => 2-Hydroxycyclohexane-1-carbonyl-CoA. Reaction R05600. No gene is listed for this step.
Step 4: 2-Hydroxycyclohexane-1-carbonyl-CoA => 2-Oxocyclohexane-1-carbonyl-CoA. 2-Hydroxycyclohexane-1-carbonyl-CoA + NAD+ <=> 2-Oxocyclohexane-1-carbonyl-CoA + NADH + H+ (R05582, EC 1.1.1.-). Catalysed by 2-hydroxycyclohexanecarboxyl-CoA dehydrogenase: I6J18_04615, I6J18_05145.
Step 5: 2-Oxocyclohexane-1-carbonyl-CoA => Pimeloyl-CoA. Reaction R05592. No gene is listed for this step.

Further reactions:
  Catechol => 2-Hydroxymuconate semialdehyde. Catechol + Oxygen <=> 2-Hydroxymuconate semialdehyde (R00816, EC 1.13.11.2). Catalysed by catechol 2,3-dioxygenase: I6J18_12015.
  2-Hydroxymuconate <=> gamma-Oxalocrotonate (R03966, EC 5.3.2.6). Catalysed by 4-oxalocrotonate tautomerase: I6J18_15385.
  3-Oxoadipyl-CoA => Succinyl-CoA + Acetyl-CoA. Succinyl-CoA + Acetyl-CoA <=> CoA + 3-Oxoadipyl-CoA (R00829, EC 2.3.1.16). Catalysed by acetyl-CoA acyltransferase: I6J18_10920, I6J18_16810.
  Parapyruvate => Pyruvate. Parapyruvate <=> 2 Pyruvate (R00008, EC 4.1.3.17). Catalysed by 4-hydroxy-4-methyl-2-oxoglutarate aldolase: I6J18_13265.
  3-Hydroxypimeloyl-CoA => 3-Oxopimeloyl-CoA. 3-Hydroxypimeloyl-CoA + NAD+ <=> 3-Oxopimeloyl-CoA + NADH + H+ (R05305, EC 1.1.1.35). Catalysed by 3-hydroxyacyl-CoA dehydrogenase: I6J18_16805.
  3-Oxopimeloyl-CoA => Glutaryl-CoA. 3-Oxopimeloyl-CoA + CoA <=> Glutaryl-CoA + Acetyl-CoA (R05586, EC 2.3.1.16). Catalysed by acetyl-CoA acyltransferase: I6J18_10920, I6J18_16810.
  Crotonoyl-CoA => (S)-3-Hydroxybutanoyl-CoA. (S)-3-Hydroxybutanoyl-CoA <=> Crotonoyl-CoA + H2O (R03026, EC 4.2.1.17). Catalysed by enoyl-CoA hydratase: I6J18_18800.
  (S)-3-Hydroxybutanoyl-CoA => Acetoacetyl-CoA. (S)-3-Hydroxybutanoyl-CoA + NADP+ <=> Acetoacetyl-CoA + NADPH + H+ (R01976, EC 1.1.1.157). Catalysed by 3-hydroxybutyryl-CoA dehydrogenase: I6J18_11175, I6J18_15445.
  Acetoacetyl-CoA => Acetyl-CoA. 2 Acetyl-CoA <=> CoA + Acetoacetyl-CoA (R00238, EC 2.3.1.16, 2.3.1.9). Catalysed by acetyl-CoA C-acetyltransferase: I6J18_04675, I6J18_06105, I6J18_15440; acetyl-CoA acyltransferase: I6J18_10920, I6J18_16810.
  Glutaryl-CoA => Glutaconyl-1-CoA. Glutaryl-CoA + Acceptor <=> Glutaconyl-1-CoA + Reduced acceptor (R05579, EC 1.3.99.32). Catalysed by glutaryl-CoA dehydrogenase (non-decarboxylating): I6J18_08855.
  4-Carboxy-4-hydroxy-2-oxoadipate <=> Oxaloacetate + Pyruvate (R00350, EC 4.1.3.17). Catalysed by 4-hydroxy-4-methyl-2-oxoglutarate aldolase: I6J18_13265.
  3-Sulfocatechol => 2-Hydroxymuconate. 3-Sulfocatechol + Oxygen + H2O <=> 2-Hydroxymuconate + Sulfite (R07795, EC 1.13.11.2). Catalysed by catechol 2,3-dioxygenase: I6J18_12015.
